Porphyrin metabolism - Carnobacterium maltaromaticum
KEGG pathway cml00860
Organism: Carnobacterium maltaromaticum (Prokaryotes > Bacteria > Bacilli > Carnobacterium)
Projected from a reference pathway through KEGG orthologs, so not all of it need apply to this organism.
Class: Metabolism > Metabolism of cofactors and vitamins

Porphyrins are a group of chemical compounds with the backbone ring structure consisting of four linked pyrrole units. Metal complexes of porphyrins, as well as those of corrinoids with the one-carbon shorter ring structure, play important biological roles. They include iron-containing heme, magnesium-containing chlorophyll, nickel-containing coenzyme F430 and cobalt-containing cobamide (such as vitamin B12 coenzyme) as shown in this map.

## Heme biosynthesis, plants and bacteria, glutamate => heme (module M00121, partly present)
Step 1: L-Glutamate => L-Glutamyl-tRNA(Glu). Reaction R05578. No gene is listed for this step.
Step 2: L-Glutamyl-tRNA(Glu) => (S)-4-Amino-5-oxopentanoate. L-Glutamyl-tRNA(Glu) + NADPH + H+ <=> (S)-4-Amino-5-oxopentanoate + tRNA(Glu) + NADP+ (R04109, EC 1.2.1.70). Catalysed by glutamyl-tRNA reductase: hemA (BN424_1995).
Step 3: (S)-4-Amino-5-oxopentanoate => 5-Aminolevulinate. 5-Aminolevulinate <=> (S)-4-Amino-5-oxopentanoate (R02272, EC 5.4.3.8). Catalysed by glutamate-1-semialdehyde 2,1-aminomutase: hemL (BN424_1994), hemL1 (BN424_2549).
Step 4: 5-Aminolevulinate => Porphobilinogen. Reaction R00036. No gene is listed for this step.
Step 5: Porphobilinogen => Hydroxymethylbilane. Reaction R00084. No gene is listed for this step.
Step 6: Hydroxymethylbilane => Uroporphyrinogen III. Reaction R03165. No gene is listed for this step.
Step 7: Uroporphyrinogen III => Coproporphyrinogen III. Reaction R03197. No gene is listed for this step.
Step 8: Coproporphyrinogen III => Protoporphyrinogen IX. Coproporphyrinogen III + 2 S-Adenosyl-L-methionine <=> Protoporphyrinogen IX + 2 CO2 + 2 L-Methionine + 2 5'-Deoxyadenosine (R06895, EC 1.3.98.3). Catalysed by oxygen-independent coproporphyrinogen III oxidase: hemN (BN424_1905).
Step 9: Protoporphyrinogen IX => Protoporphyrin. Protoporphyrinogen IX + 3 Oxygen <=> Protoporphyrin + 3 Hydrogen peroxide (R03222, EC 1.3.3.4). Catalysed by protoporphyrinogen/coproporphyrinogen III oxidase: hemG (BN424_2398).
Step 10: Protoporphyrin => Heme. Protoporphyrin + Fe2+ <=> Heme + 2 H+ (R00310, EC 4.98.1.1). Catalysed by protoporphyrin/coproporphyrin ferrochelatase: hemH (BN424_732).

## Further reactions
Cob(II)yrinate a,c diamide => Adenosyl cobyrinate a,c diamide. 2 ATP + 2 Cob(II)yrinate a,c diamide + [Reduced NADPH---hemoprotein reductase] <=> 2 Triphosphate + 2 Adenosyl cobyrinate a,c diamide + [Oxidized NADPH---hemoprotein reductase] (R12184, EC 2.5.1.17). Catalysed by cob(I)alamin adenosyltransferase: yvqK (BN424_430).
Coproporphyrinogen III => Coproporphyrin III. Coproporphyrinogen III + 3 Oxygen <=> Coproporphyrin III + 3 Hydrogen peroxide (R04178, EC 1.3.3.15). Catalysed by protoporphyrinogen/coproporphyrinogen III oxidase: hemG.
Coproporphyrin III => Fe-coproporphyrin III. Fe-coproporphyrin III + 2 H+ <=> Coproporphyrin III + Fe2+ (R11329, EC 4.99.1.9). Catalysed by protoporphyrin/coproporphyrin ferrochelatase: hemH.
Cob(I)yrinate a,c diamide => Adenosyl cobyrinate a,c diamide. Cob(I)yrinate a,c diamide + ATP <=> Adenosyl cobyrinate a,c diamide + Triphosphate (R05220, EC 2.5.1.17). Catalysed by cob(I)alamin adenosyltransferase: yvqK.
Heme => 5-Oxo-delta-bilirubin + Fe2+. Heme + 5 Reduced acceptor + 4 Oxygen <=> 5-Oxo-delta-bilirubin + Fe2+ + Formaldehyde + 5 Acceptor + 4 H2O (R10468, EC 1.14.99.48). Catalysed by heme oxygenase (staphylobilin-producing): isdG (BN424_3514).
Cob(I)alamin => Cobamide coenzyme. ATP + Cob(I)alamin <=> Triphosphate + Cobamide coenzyme (R01492, EC 2.5.1.154, 2.5.1.17). Catalysed by cob(I)alamin adenosyltransferase: yvqK; ethanolamine utilization cobalamin adenosyltransferase: eutT (BN424_443).
Cobinamide => Adenosyl cobinamide. ATP + Cobinamide <=> Triphosphate + Adenosyl cobinamide (R07268, EC 2.5.1.17). Catalysed by cob(I)alamin adenosyltransferase: yvqK.
